Organism: Glycine max
Source: MapMan bin assignment (MapMan store resource 533)

Genes assigned to this bin (2):
- LOC100787860 (L-arabinokinase)
- LOC100306164 (arabinokinase-like protein)

MapMan bin: Carbohydrate metabolism > nucleotide sugar biosynthesis > UDP-L-arabinose biosynthesis > salvage biosynthesis > L-arabinose kinase
Identifier: 3.13.7.2.1
Parent bin: Carbohydrate metabolism > nucleotide sugar biosynthesis > UDP-L-arabinose biosynthesis > salvage biosynthesis
